MapMan bin: Cell cycle organisation > mitosis and meiosis > meiotic recombination > meiotic initiation > regulatory protein (DYAD/SWI1)
Species: Lactuca sativa
Database: MapMan bin assignment (PLAZA 5.0)
Identifier: 13.3.5.1.2
Parent bin: Cell cycle organisation > mitosis and meiosis > meiotic recombination > meiotic initiation

Genes assigned to this bin (2):
- Lsat_1_v5_gn_8_10140
- Lsat_1_v5_gn_8_10521
